Mureine biosynthesis in Candidatus Roseilinea

Genome GCA_025998955.1 (Chloroflexota); 11 of 11 orthologous groups present.

- MurA, UDP-N-acetylglucosamine enolpyruvyl transferase (COG0766; EC 2.5.1.7): KatS3mg053_1622 (BCX03684.1, 429 aa)
- MurB, UDP-N-acetylmuramate dehydrogenase (COG0812; 1.3.1.98): KatS3mg053_3124 (BCX05186.1, 324 aa)
- MurC, UDP-N-acetylmuramate-alanine ligase (COG0773; EC 6.3.2.8): KatS3mg053_3122 (BCX05184.1, 471 aa)
- MurD, UDP-N-acetylmuramoylalanine-D-glutamate ligase (COG0771; EC 6.3.2.9): KatS3mg053_3118 (BCX05180.1, 497 aa)
- MurE, UDP-N-acetylmuramyl tripeptide synthase (COG0769; EC 6.3.2.13): KatS3mg053_3547 (BCX05609.1, 539 aa)
- MurF, UDP-N-acetylmuramyl pentapeptide synthase (COG0770; EC 6.3.2.10): KatS3mg053_3116 (BCX05178.1, 484 aa), KatS3mg053_3926 (BCX05988.1, 837 aa)
- Rfe, UDP-N-acetylmuramyl pentapeptide phosphotransferase/UDP-N-acetylglucosamine-1-phosphate transferase (COG0472; EC 2.7.8.13): KatS3mg053_0171 (BCX02233.1, 365 aa), KatS3mg053_1433 (BCX03495.1, 337 aa), KatS3mg053_3117 (BCX05179.1, 393 aa)
- MurG, UDP-N-acetylglucosamine:LPS N-acetylglucosamine transferase (COG0707; EC 2.4.1.227): KatS3mg053_0150 (BCX02212.1, 419 aa), KatS3mg053_0574 (BCX02636.1, 380 aa), KatS3mg053_3120 (BCX05182.1, 325 aa), KatS3mg053_3578 (BCX05640.1, 371 aa)
- MurI, Glutamate racemase (COG0796; EC 5.1.1.3): KatS3mg053_2198 (BCX04260.1, 270 aa)
- DdlA, D-alanine-D-alanine ligase (COG1181; EC 6.3.2.4): KatS3mg053_3125 (BCX05187.1, 344 aa), KatS3mg053_3511 (BCX05573.1, 382 aa), KatS3mg053_3512 (BCX05574.1, 338 aa), KatS3mg053_3514 (BCX05576.1, 362 aa)
- Alr, Alanine racemase (COG0787; EC 5.1.1.1): KatS3mg053_3926 (BCX05988.1, 837 aa)
